# Cell cycle organisation > DNA replication > elongation > DNA-tracking platform > PCNA sliding clamp loader complex > component RFC3

Organism: Helianthus annuus
Source: MapMan bin assignment (PLAZA 5.0)

Genes assigned to this bin (2):
- HanXRQChr07g0196281
- HanXRQChr14g0453631

Identifier: 13.2.3.4.2.3
Parent bin: Cell cycle organisation > DNA replication > elongation > DNA-tracking platform > PCNA sliding clamp loader complex
